A KEGG organism pathway
Organism: Sphingomonas alpina (Prokaryotes > Bacteria > Alphaproteobacteria > Sphingomonas)
The steps and any description are KEGG's general ones. This genome's genes are matched to them by orthology.

Reactions
* Palmitoyl-CoA => Hexadecanoic acid. Palmitoyl-CoA + H2O <=> CoA + Hexadecanoic acid (R01274, EC 3.1.2.2, 3.1.2.20, 3.1.2.-). Catalysed by acyl-CoA thioesterase I: H3Z74_17310; acyl-CoA thioesterase II: H3Z74_10955; acyl-CoA thioesterase: H3Z74_11320.

Name of this pathway: Biosynthesis of unsaturated fatty acids - Sphingomonas alpina
KEGG pathway spap01040
Class: Metabolism > Lipid metabolism
